Organism: Triticum dicoccoides
Source: MapMan bin assignment (PLAZA 5.0)

Genes assigned to this bin (5):
LOC119272640, LOC119304203, LOC119336109, TRIDC4BG059570, TRIDC7BG042220

MapMan bin: Protein homeostasis > ubiquitin-proteasome system > ubiquitin-fold protein deconjugation > RUB deconjugation > COP9 signalosome complex > component CSN1
Identifier: 19.2.3.3.1.1
Parent bin: Protein homeostasis > ubiquitin-proteasome system > ubiquitin-fold protein deconjugation > RUB deconjugation > COP9 signalosome complex
